Lipoprotein biosynthesis (N-acyl transfer) in Actinomadura mexicana

Class: Protein modification. Proteins placed by automatic annotation (unreviewed entries).

Member: apolipoprotein N-acyltransferase (EC 2.3.1.269). Genes: lnt (SAMN06265355_107181, A0A238ZGB2)
  N-terminal S-1,2-diacyl-sn-glyceryl-L-cysteinyl-[lipoprotein] + a glycerophospholipid = N-acyl-S-1,2-diacyl-sn-glyceryl-L-cysteinyl-[lipoprotein] + a 2-acyl-sn-glycero-3-phospholipid + H(+) [RHEA:48228]
